Organism: Gallus gallus

Inferred computationally, by protein orthology, from the curated human pathway; names of forms and residue numbers follow that pathway's proteins.

Steps in order:

(1) phytanate + CoA-SH + ATP => phytanoyl-CoA + AMP + pyrophosphate
Inputs: Phytanate + ATP(4-) + CoA-SH
Outputs: AMP + Phytanoyl-CoA + PPi
Takes place in: peroxisomal matrix
Enzyme or catalyst: SLC27A2(1-620) [peroxisomal membrane], phytanate-CoA ligase activity (EC 6.2.1.24)
Where:
  CoA-SH = coenzyme A(4-)
Evidence (PubMed): 10198260
Leads to: step 4, step 2

(2) PMP34-mediated exchange of cytosolic ATP for peroxisomal AMP
Inputs: AMP [peroxisomal matrix] + ATP [cytosol]
Outputs: ATP(4-) [peroxisomal matrix] + AMP [cytosol]
Enzyme or catalyst: SLC25A17 [peroxisomal membrane], adenine nucleotide transmembrane transporter activity
Evidence (PubMed): 9874197, 12445829, 16756494
Leads to: step 7, step 1

(3) PECR reduces 2E-phytenoyl-CoA to phytanoyl-CoA
Inputs: 2E-phytenoyl-CoA + NADPH + H+
Outputs: NADP+ + Phytanoyl-CoA
Takes place in: peroxisomal matrix
Enzyme or catalyst: PECR tetramer [peroxisomal membrane], trans-2-enoyl-CoA reductase (NADPH) activity (EC 1.3.1.38)
Where:
  PECR tetramer = complex of 4 PECR
Evidence (PubMed): 20558530, 16546181, 10811639
Leads to: step 4

(4) phytanoyl-CoA + 2-oxoglutarate + O2 => 2-hydroxyphytanoyl-CoA + succinate + CO2
Inputs: O2 + Phytanoyl-CoA + 2OG
Outputs: CO2 + 3S2HPhy-CoA + SUCCA
Takes place in: peroxisomal matrix
Enzyme or catalyst: PHYH:Fe++, phytanoyl-CoA dioxygenase activity (EC 1.14.11.18)
Where:
  2OG = 2-oxoglutarate(2-)
  3S2HPhy-CoA = 2-hydroxyphytanoyl-CoA(4-)
  SUCCA = succinate(2-)
  PHYH:Fe++ = complex of PHYH, Fe2+
Evidence (PubMed): 11555634, 16186124
Follows, from another pathway: isocitrate + NADP+ => 2-oxoglutarate + CO2 + NADPH + H+
Leads to: step 5

(5) 2-hydroxyphytanoyl-CoA => pristanal + formyl-CoA
Inputs: 3S2HPhy-CoA
Outputs: FOR-CoA + Pristanal
Takes place in: peroxisomal matrix
Enzyme or catalyst: HACL1 tetramer, carbon-carbon lyase activity (EC 4.1)
Where:
  FOR-CoA = formyl-CoA(4-)
  HACL1 tetramer = complex of 4 HACL1 holoenzyme monomer
  HACL1 holoenzyme monomer = complex of HACL1, TPP, Mg2+
  TPP = thiamine(1+) diphosphate(3-)
Evidence (PubMed): 9166898, 10468558
Leads to: step 6

(6) ALDH3A2-2 oxidizes pristanal to pristanate
Inputs: NAD + H2O + Pristanal
Outputs: 2 H+ + NADH + pristanate
Takes place in: peroxisomal matrix
Enzyme or catalyst: ALDH3A2-2 dimer [peroxisomal membrane], aldehyde dehydrogenase (NAD+) activity (EC 1.2.1.3)
Where:
  ALDH3A2-2 dimer = complex of 2 ALDH3A2-2
Evidence (PubMed): 17510064, 19965611, 11341778, 9133646, 11306053
Leads to: step 7

(7) pristanate + CoA-SH + ATP => pristanoyl-CoA + AMP + pyrophosphate
Inputs: ATP(4-) + CoA-SH + pristanate
Outputs: AMP + PPi + pristanoyl-CoA
Takes place in: peroxisomal matrix
Enzyme or catalyst: SLC27A2(1-620) [peroxisomal membrane], pristanate-CoA ligase activity (EC 6.2.1)
Evidence (PubMed): 9662422, 10198260
Leads on, in another pathway, to: (2R)-pristanoyl-CoA => (2S)-pristanoyl-CoA

Members (6): ALDH3A2, HACL1, PECR, PHYH, SLC25A17, SLC27A2

These steps make up the pathway: Alpha-oxidation of phytanate
Reactome R-GGA-389599; GO: fatty acid alpha-oxidation (GO:0001561)

Parent pathway: Peroxisomal lipid metabolism

Evidence (PubMed): 12633678, 4177872